LPS core biosynthesis in Chitinophaga tropicalis

Class: Bacterial outer membrane biogenesis. Proteins placed by automatic annotation (unreviewed entries).

Member: D-glycero-beta-D-manno-heptose 1-phosphate adenylyltransferase (EC 2.7.7.70); D-glycero-beta-D-manno-heptose-7-phosphate kinase (EC 2.7.1.167). Genes: rfaE2 (GO493_09535, A0A7K1U2B5)
  D-glycero-beta-D-manno-heptose 1-phosphate + ATP + H(+) = ADP-D-glycero-beta-D-manno-heptose + diphosphate [RHEA:27465]
  D-glycero-beta-D-manno-heptose 7-phosphate + ATP = D-glycero-beta-D-manno-heptose 1,7-bisphosphate + ADP + H(+) [RHEA:27473]
Member: lipid IVA 3-deoxy-D-manno-octulosonic acid transferase (EC 2.4.99.12). Genes: GO493_22585 (A0A7K1U9M9)
  lipid IVA (E. coli) + CMP-3-deoxy-beta-D-manno-octulosonate = alpha-Kdo-(2->6)-lipid IVA (E. coli) + CMP + H(+) [RHEA:28066]
